One subsystem of EMBL GEMs Aquimarina macrocephali JAMB N27, a genome-scale metabolic model of Aquimarina macrocephali JAMB N27: 4 reactions and 3 genes.
The model file names no subsystems; reactions are grouped by the subsystem or pathway that their identifiers have in BiGG, VMH, KEGG or MetaCyc, so a group may be only a fragment of its pathway.

reaction | equation | compartment | EC | gene rule | PMID
FMNH2 dependent monooxygenase | Reduced FMN + O2 + Taurine → Aminoacetaldehyde + FMN + H+ + H2O + Sulfite | cytosol | - | - | -
Aminoacetaldehyde oxidation | Aminoacetaldehyde + H2O + NAD+ → Glycine + 2 H+ + NADH | cytosol | - | WP_024770106.1 | -
Sulfite reductase (NADPH2) | 5 H+ + 3 NADPH + Sulfite → 3 H2O + Hydrogen sulfide + 3 NADP+ | cytosol | 1.8.1.2 | WP_024770301.1 and WP_024770649.1 | -
Thiosulfate Reductase | 2 Reduced glutathione + Thiosulfate ⇌ Oxidized glutathione + Hydrogen sulfide + Sulfite | cytosol | 2.8.1.3 | - | -

Genes: WP_024770106.1, WP_024770301.1, WP_024770649.1

Subsystem: Sulfur metabolism